A KEGG organism pathway
Organism: Aureimonas altamirensis (Prokaryotes > Bacteria > Alphaproteobacteria > Aureimonas)
Projected from a reference pathway through KEGG orthologs, so not all of it need apply to this organism.
Only part of this genome's gene assignments is listed here.

Reactions:
  GTP => 2,5-Diamino-6-(5-phospho-D-ribosylamino)pyrimidin-4(3H)-one. GTP + 4 H2O <=> Formate + 2,5-Diamino-6-(5-phospho-D-ribosylamino)pyrimidin-4(3H)-one + 2 Orthophosphate (R00425, EC 3.5.4.25). Catalysed by GTP cyclohydrolase II: ribA (LUX29_12080); 3,4-dihydroxy 2-butanone 4-phosphate synthase / GTP cyclohydrolase II: ribB (LUX29_09490).
  2,5-Diamino-6-(5-phospho-D-ribosylamino)pyrimidin-4(3H)-one => 5-Amino-6-(5'-phosphoribosylamino)uracil. 2,5-Diamino-6-(5-phospho-D-ribosylamino)pyrimidin-4(3H)-one + H2O <=> 5-Amino-6-(5'-phosphoribosylamino)uracil + Ammonia (R03459, EC 3.5.4.26). Catalysed by diaminohydroxyphosphoribosylaminopyrimidine deaminase / 5-amino-6-(5-phosphoribosylamino)uracil reductase: ribD (LUX29_11690).
  5-Amino-6-(5'-phosphoribosylamino)uracil => 5-Amino-6-(5'-phospho-D-ribitylamino)uracil. 5-Amino-6-(5'-phospho-D-ribitylamino)uracil + NADP+ <=> 5-Amino-6-(5'-phosphoribosylamino)uracil + NADPH + H+ (R03458, EC 1.1.1.193). Catalysed by diaminohydroxyphosphoribosylaminopyrimidine deaminase / 5-amino-6-(5-phosphoribosylamino)uracil reductase: ribD.
  D-Ribulose 5-phosphate => L-3,4-Dihydroxybutan-2-one 4-phosphate. D-Ribulose 5-phosphate <=> L-3,4-Dihydroxybutan-2-one 4-phosphate + Formate (R07281, EC 4.1.99.12). Catalysed by 3,4-dihydroxy 2-butanone 4-phosphate synthase / GTP cyclohydrolase II: ribB.
  Riboflavin => FMN. ATP + Riboflavin <=> ADP + FMN (R00549, EC 2.7.1.26). Catalysed by riboflavin kinase / FMN adenylyltransferase: LUX29_07605.
  FMN => FAD. ATP + FMN <=> Diphosphate + FAD (R00161, EC 2.7.7.2). Catalysed by riboflavin kinase / FMN adenylyltransferase: LUX29_07605.
  FMN => Reduced FMN. Reduced FMN + NADP+ <=> FMN + NADPH + H+ (R05706, EC 1.5.1.38). Catalysed by FMN reductase: msuE (LUX29_09880).

This pathway is Riboflavin metabolism - Aureimonas altamirensis.
KEGG pathway aalm00740
Class: Metabolism > Metabolism of cofactors and vitamins
